MapMan bin: Protein modification > acetylation > NatC N-terminal acetylase complex > catalytic component NAA30
Species: Malus domestica
Database: MapMan bin assignment (PLAZA 5.0)
Identifier: 18.2.3.1
Parent bin: Protein modification > acetylation > NatC N-terminal acetylase complex

Genes assigned to this bin (2):
- MD05G1042000
- MD09G1002300
